# Propanoate metabolism - Pseudomonas shahriarae
KEGG pathway pshh00640
Organism: Pseudomonas shahriarae (Prokaryotes > Bacteria > other Gammaproteobacteria > Pseudomonas)
The steps and any description are KEGG's general ones. This genome's genes are matched to them by orthology.
Class: Metabolism > Carbohydrate metabolism

Methylcitrate cycle (module M00982, complete in this genome)
Step 1: Oxaloacetate + Propanoyl-CoA <=> 2-Methylcitrate. 2-Methylcitrate + CoA <=> Propanoyl-CoA + Oxaloacetate + H2O (R00931, EC 2.3.3.5). Catalysed by 2-methylcitrate synthase: prpC (HU773_020125).
Step 2: 2-Methylcitrate => 2-Methyl-trans-aconitate. 2-Methylcitrate <=> 2-Methyl-trans-aconitate + H2O (R11263, EC 4.2.1.117). Catalysed by 2-methylcitrate dehydratase (2-methyl-trans-aconitate forming): acnD (HU773_020120), HU773_024745.
Step 3: 2-Methyl-trans-aconitate <=> (Z)-But-2-ene-1,2,3-tricarboxylate (R11264, EC 5.3.3.-). Catalysed by 2-methylaconitate isomerase: prpF (HU773_020115), prpF (HU773_024740).
* Alternative to steps 2-3: 2-Methylcitrate => (Z)-But-2-ene-1,2,3-tricarboxylate. 2-Methylcitrate <=> (Z)-But-2-ene-1,2,3-tricarboxylate + H2O (R04424, EC 4.2.1.79). Catalysed by 2-methylcitrate dehydratase: prpD (HU773_020110).
Step 4: (Z)-But-2-ene-1,2,3-tricarboxylate <=> (2S,3R)-3-Hydroxybutane-1,2,3-tricarboxylate. (2S,3R)-3-Hydroxybutane-1,2,3-tricarboxylate <=> (Z)-But-2-ene-1,2,3-tricarboxylate + H2O (R04425, EC 4.2.1.99). Catalysed by aconitate hydratase 2 / 2-methylisocitrate dehydratase: acnB (HU773_011985); aconitate hydratase A / 2-methylisocitrate dehydratase: acnA (HU773_019670).
Step 5: (2S,3R)-3-Hydroxybutane-1,2,3-tricarboxylate <=> Succinate. (2S,3R)-3-Hydroxybutane-1,2,3-tricarboxylate <=> Pyruvate + Succinate (R00409, EC 4.1.3.30). Catalysed by isocitrate/methylisocitrate lyase: aceA (HU773_016410); methylisocitrate lyase: prpB (HU773_020130).
Step 6: Succinate => Fumarate. Quinone + Succinate <=> Hydroquinone + Fumarate (R02164, EC 1.3.5.1). Catalysed by succinate dehydrogenase flavoprotein subunit: sdhA (HU773_008820); succinate dehydrogenase iron-sulfur subunit: HU773_008825; succinate dehydrogenase cytochrome b subunit: sdhC (HU773_008810); succinate dehydrogenase membrane anchor subunit: sdhD (HU773_008815).
Step 7: Fumarate => (S)-Malate. (S)-Malate <=> Fumarate + H2O (R01082, EC 4.2.1.2). Catalysed by fumarate hydratase, class I: HU773_021745; fumarate hydratase, class II: HU773_009805, HU773_023460.
Step 8: (S)-Malate => Oxaloacetate. (S)-Malate + Quinone <=> Oxaloacetate + Hydroquinone (R00361, EC 1.1.5.4). Catalysed by malate dehydrogenase (quinone): mqo (HU773_019395), mqo (HU773_023315).

Further reactions
* Propanoyl-CoA <=> Propenoyl-CoA. Electron-transferring flavoprotein + Propanoyl-CoA <=> Reduced electron-transferring flavoprotein + Propenoyl-CoA (R04432, EC 1.3.8.1). Catalysed by butyryl-CoA dehydrogenase: HU773_013130.
* Propenoyl-CoA <=> 3-Hydroxypropionyl-CoA. 3-Hydroxypropionyl-CoA <=> Propenoyl-CoA + H2O (R03045, EC 4.2.1.17). Catalysed by enoyl-CoA hydratase: HU773_013135; 3-hydroxyacyl-CoA dehydrogenase / enoyl-CoA hydratase / 3-hydroxybutyryl-CoA epimerase: HU773_020250; 3-hydroxyacyl-CoA dehydrogenase / enoyl-CoA hydratase / 3-hydroxybutyryl-CoA epimerase / enoyl-CoA isomerase: fadB (HU773_019610).
* 3-Oxopropanoate => Acetyl-CoA. 3-Oxopropanoate + CoA + NAD+ <=> Acetyl-CoA + CO2 + NADH + H+ (R00705, EC 1.2.1.18, 1.2.1.27). Catalysed by malonate-semialdehyde dehydrogenase (acetylating) / methylmalonate-semialdehyde dehydrogenase: HU773_004100, HU773_004165.
* 3-Oxopropanoate => Acetyl-CoA. 3-Oxopropanoate + CoA + NADP+ <=> Acetyl-CoA + CO2 + NADPH + H+ (R00706, EC 1.2.1.18). Catalysed by malonate-semialdehyde dehydrogenase (acetylating) / methylmalonate-semialdehyde dehydrogenase: HU773_004100, HU773_004165.
* Propanoyl-CoA <=> Propionyladenylate. Propionyladenylate + CoA <=> AMP + Propanoyl-CoA (R00926, EC 6.2.1.1). Catalysed by acetyl-CoA synthetase: acs (HU773_004725), HU773_013115, acs (HU773_020900).
* Propionyladenylate <=> Propanoate. ATP + Propanoate <=> Diphosphate + Propionyladenylate (R01354, EC 6.2.1.1). Catalysed by acetyl-CoA synthetase: acs, HU773_013115.
* Propanoyl phosphate <=> Propanoyl-CoA. Propanoyl-CoA + Orthophosphate <=> Propanoyl phosphate + CoA (R00921, EC 2.3.1.8). Catalysed by phosphate acetyltransferase: pta (HU773_005370).
* Thiamin diphosphate + 2-Oxobutanoate => 2-(alpha-Hydroxypropyl)thiamine diphosphate. 2-Oxobutanoate + Thiamin diphosphate <=> 2-(alpha-Hydroxypropyl)thiamine diphosphate + CO2 (R10996, EC 1.2.4.4). Catalysed by 2-oxoisovalerate dehydrogenase E1 component subunit alpha: HU773_017060; 2-oxoisovalerate dehydrogenase E1 component subunit beta: HU773_017065.
* 2-(alpha-Hydroxypropyl)thiamine diphosphate + Enzyme N6-(lipoyl)lysine <=> Enzyme N6-(S-propyldihydrolipoyl)lysine + Thiamin diphosphate (R10997, EC 1.2.4.4). Catalysed by 2-oxoisovalerate dehydrogenase E1 component subunit alpha: HU773_017060; 2-oxoisovalerate dehydrogenase E1 component subunit beta: HU773_017065.
* Enzyme N6-(S-propyldihydrolipoyl)lysine => Enzyme N6-(dihydrolipoyl)lysine + Propanoyl-CoA. Propanoyl-CoA + Enzyme N6-(dihydrolipoyl)lysine <=> CoA + Enzyme N6-(S-propyldihydrolipoyl)lysine (R10998, EC 2.3.1.168). Catalysed by 2-oxoisovalerate dehydrogenase E2 component (dihydrolipoyl transacylase): HU773_017070.
* Enzyme N6-(dihydrolipoyl)lysine => Enzyme N6-(lipoyl)lysine. Enzyme N6-(dihydrolipoyl)lysine + NAD+ <=> Enzyme N6-(lipoyl)lysine + NADH + H+ (R07618, EC 1.8.1.4). Catalysed by dihydrolipoyl dehydrogenase: lpdA (HU773_008840), lpdA (HU773_017075).
* 3-Oxopropanoate <=> beta-Alanine. L-Alanine + 3-Oxopropanoate <=> Pyruvate + beta-Alanine (R00907, EC 2.6.1.18). Catalysed by beta-alanine--pyruvate transaminase: HU773_004095, HU773_013615.
* beta-Alanine <=> 3-Oxopropanoate. beta-Alanine + 2-Oxoglutarate <=> 3-Oxopropanoate + L-Glutamate (R00908, EC 2.6.1.19). Catalysed by 4-aminobutyrate aminotransferase / (S)-3-amino-2-methylpropionate transaminase / 5-aminovalerate transaminase: HU773_022355.
* Acetyl-CoA => Malonyl-CoA. ATP + Acetyl-CoA + HCO3- <=> ADP + Orthophosphate + Malonyl-CoA (R00742, EC 6.4.1.2). Catalysed by acetyl-CoA carboxylase, biotin carboxylase subunit: accC (HU773_003790), HU773_015765; acetyl-CoA carboxylase carboxyl transferase subunit alpha: HU773_006775; acetyl-CoA carboxylase carboxyl transferase subunit beta: accD (HU773_018425); acetyl-CoA carboxylase biotin carboxyl carrier protein: accB (HU773_003795), HU773_015770.
* (S)-Methylmalonyl-CoA => Propanoyl-CoA. (S)-Methylmalonyl-CoA <=> Propanoyl-CoA + CO2 (R00923, EC 4.1.1.-). Catalysed by methylmalonyl-CoA decarboxylase: scpB (HU773_015675).
* (S)-Methylmalonate semialdehyde => Propanoyl-CoA. (S)-Methylmalonate semialdehyde + CoA + NAD+ <=> Propanoyl-CoA + CO2 + NADH + H+ (R00935, EC 1.2.1.27). Catalysed by malonate-semialdehyde dehydrogenase (acetylating) / methylmalonate-semialdehyde dehydrogenase: HU773_004100, HU773_004165.
* Succinate <=> Succinyl-CoA. ATP + Succinate + CoA <=> ADP + Orthophosphate + Succinyl-CoA (R00405, EC 6.2.1.5). Catalysed by succinyl-CoA synthetase alpha subunit: sucD (HU773_008850); succinyl-CoA synthetase beta subunit: sucC (HU773_008845).

Compounds on the reference map, across all species
Acetyl-CoA; Oxaloacetate; Succinate; Thiamin diphosphate; Malonyl-CoA; Succinyl-CoA; beta-Alanine; Propanoyl-CoA; 2-Oxobutanoate; Glycerone phosphate; Propanoate; (S)-Lactate; 3-Oxopropanoate; (S)-Lactaldehyde; Propanal; Acrylic acid; Methylglyoxal; Propane-1,2-diol; (S)-Methylmalonyl-CoA; Propynoate; Lactoyl-CoA; Propenoyl-CoA; 3-Hydroxypropanoate; (R)-Methylmalonyl-CoA; Methylmalonate; 2-Methylcitrate; beta-Alanyl-CoA; Propanoyl phosphate; (Z)-But-2-ene-1,2,3-tricarboxylate; (2S,3R)-3-Hydroxybutane-1,2,3-tricarboxylate; Hydroxyacetone; 3-Hydroxypropionyl-CoA; Propane-1-ol; Propionyladenylate; 2-Hydroxybutanoic acid; 3-Oxopropionyl-CoA; (S)-Methylmalonate semialdehyde; Enzyme N6-(lipoyl)lysine; Enzyme N6-(dihydrolipoyl)lysine; 2-(alpha-Hydroxypropyl)thiamine diphosphate; Enzyme N6-(S-propyldihydrolipoyl)lysine; 2-Methyl-trans-aconitate

Modules complete in this genome
* Methylcitrate cycle (M00982)

Related pathways
* Glycolysis / Gluconeogenesis; Citrate cycle (TCA cycle); Glycine, serine and threonine metabolism; Cysteine and methionine metabolism; Valine, leucine and isoleucine degradation; beta-Alanine metabolism; Pyruvate metabolism; C5-Branched dibasic acid metabolism; Pantothenate and CoA biosynthesis
